External stimuli response > symbiont > arbuscule branching
Selaginella moellendorffii, MapMan bin assignment (PLAZA 5.0)

Identifier: 26.10.2
Parent bin: External stimuli response > symbiont
Child terms with annotated genes: External stimuli response > symbiont > arbuscule branching > RAM1-dependent transcription factor (WRI5) (1); External stimuli response > symbiont > arbuscule branching > transcription factor (RAD1) (2)

External stimuli response > symbiont > arbuscule branching > RAM1-dependent transcription factor (WRI5) (1):
SMO347G0378

External stimuli response > symbiont > arbuscule branching > transcription factor (RAD1) (2):
SMO340G0048 SMO351G0498
